Chloracidobacterium sp. S
=========================

Carbohydrate-active enzymes of this genome, by CAZy family (locus or protein name [GenBank protein]).
Taxonomy ID: 2821538
Lineage: cellular organisms; Bacteria; Pseudomonadati; Acidobacteriota; Blastocatellia; Chloracidobacteriales; Chloracidobacteriaceae; Chloracidobacterium; Candidatus Chloracidobacterium aggregatum
Glycoside Hydrolases (GH) in 16 proteins; GlycosylTransferases (GT) in 58 proteins; Carbohydrate Esterases (CE) in 2 proteins; Carbohydrate-Binding Modules (CBM) in 3 proteins

GH3
  J8C07_07980 (NagZ) [QUV87126.1]
GH13
  J8C07_11710 [QUV89357.1]
  J8C07_04155 [QUV88521.1]
GH15
  J8C07_11715 [QUV89358.1]
GH23
  J8C07_09785 [QUV87458.1]
  J8C07_05725 [QUV88807.1]
  J8C07_11505 [QUV87764.1]
  J8C07_13225 [QUV89617.1]
  J8C07_03260 [QUV88359.1]
GH27
  J8C07_15245 [QUV89163.1]
GH57
  J8C07_11350 [QUV87737.1]
GH77
  J8C07_15480 (MalQ) [QUV89205.1]
GH171
  J8C07_10335 [QUV87559.1]
GHnc
  J8C07_15415 [QUV89193.1]
GT2
  J8C07_08320 [QUV87187.1]
  J8C07_00090 [QUV87789.1]
  J8C07_08305 [QUV87184.1]
  J8C07_11985 [QUV89405.1]
  J8C07_13755 [QUV89763.1]
  J8C07_03275 [QUV88361.1]
  J8C07_02200 [QUV88165.1]
  J8C07_03065 [QUV88321.1]
  J8C07_13835 [QUV89730.1]
  J8C07_08335 [QUV87190.1]
  J8C07_06070 [QUV86784.1]
  J8C07_08895 [QUV87289.1]
  J8C07_00565 [QUV87874.1]
  J8C07_05170 [QUV88703.1]
  J8C07_11220 [QUV88917.1]
  J8C07_09145 [QUV87336.1]
  J8C07_11990 [QUV89406.1]
  J8C07_04925 [QUV88664.1]
  J8C07_07405 [QUV87025.1]
GT2+GT2
  J8C07_04030 [QUV88496.1]
GT4
  J8C07_03070 [QUV88322.1]
  J8C07_15530 [QUV89781.1]
  J8C07_05880 (fragment) [QUV86750.1]
  J8C07_08310 [QUV87185.1]
  J8C07_05630 [QUV88788.1]
  J8C07_14220 (BshA) [QUV88984.1]
  J8C07_14320 [QUV89002.1]
  J8C07_15890 [QUV89277.1]
  J8C07_01325 [QUV88012.1]
  J8C07_04525 [QUV88589.1]
  J8C07_14295 [QUV88997.1]
  J8C07_08300 [QUV87183.1]
  J8C07_08290 [QUV87181.1]
  J8C07_08315 [QUV87186.1]
  J8C07_14305 [QUV88999.1]
GT5
  J8C07_00130 [QUV87797.1]
GT9
  J8C07_14635 (WaaF) [QUV89053.1]
  J8C07_06080 (WaaC) [QUV86786.1]
GT14
  J8C07_04520 (fragment) [QUV88848.1]
GT19
  J8C07_03295 (LpxB) [QUV88365.1]
GT21
  J8C07_12130 (HpnI) [QUV89432.1]
  J8C07_01190 [QUV87986.1]
  J8C07_14200 (HpnI) [QUV88980.1]
GT26
  J8C07_08535 [QUV87224.1]
GT28
  J8C07_15445 [QUV89198.1]
  J8C07_03215 (MurG) [QUV88350.1]
GT30
  J8C07_05760 [QUV86727.1]
GT51
  J8C07_06725 [QUV86902.1]
  J8C07_03495 [QUV88403.1]
GT66
  J8C07_01485 (fragment) [QUV88040.1]
GT75
  J8C07_08330 [QUV87189.1]
GT105
  J8C07_09830 (fragment) [QUV87467.1]
  J8C07_10635 [QUV87611.1]
GT119
  J8C07_08140 (RodA) [QUV87152.1]
  J8C07_03220 (FtsW) [QUV88351.1]
GT121
  J8C07_14040 [QUV88951.1]
GTnc+GT4
  J8C07_04025 [QUV88495.1]
CE11
  J8C07_09875 [QUV87476.1]
CE14
  J8C07_15560 (Bshb1) [QUV89219.1]
CBM50
  J8C07_15770 [QUV89256.1]
CBM50+CBM50+GH73
  J8C07_15790 [QUV89260.1]
CBM50+CBM50+GH73+CBM50
  J8C07_15995 [QUV89296.1]